Pathway: Glutathione metabolism - Stomoxys calcitrans (stable fly)
KEGG pathway scac00480
Organism: Stomoxys calcitrans (stable fly) (Eukaryotes > Animals > Insects > Diptera)
The steps and any description are KEGG's general ones. This genome's genes are matched to them by orthology.
Only part of this genome's gene assignments is listed here.
Class: Metabolism > Metabolism of other amino acids

[Glutathione biosynthesis, glutamate => glutathione (module M00118, complete in this genome)]
(1) L-Glutamate => gamma-L-Glutamyl-L-cysteine. ATP + L-Glutamate + L-Cysteine <=> ADP + Orthophosphate + gamma-L-Glutamyl-L-cysteine (R00894, EC 6.3.2.2). Catalysed by glutamate---cysteine ligase catalytic subunit: 106085214, 106085215; glutamate---cysteine ligase regulatory subunit: Gclm (106082955).
(2) gamma-L-Glutamyl-L-cysteine => Glutathione. ATP + gamma-L-Glutamyl-L-cysteine + Glycine <=> ADP + Orthophosphate + Glutathione (R00497, EC 6.3.2.3). Catalysed by glutathione synthase: 106088780.

[Further reactions]
* 5-Oxoproline => L-Glutamate. ATP + 5-Oxoproline + 2 H2O <=> ADP + Orthophosphate + L-Glutamate (R00251, EC 3.5.2.9). Catalysed by 5-oxoprolinase (ATP-hydrolysing): 106093637.
* Glutathione => Glutathione disulfide. Hydrogen peroxide + 2 Glutathione <=> Glutathione disulfide + 2 H2O (R00274, EC 1.11.1.9). Catalysed by glutathione peroxidase: Gtpx (106089368).
* Glutathione => Cys-Gly + L-Glutamate. Glutathione + H2O <=> Cys-Gly + L-Glutamate (R00494, EC 3.4.19.13). Catalysed by gamma-glutamyltranspeptidase / glutathione hydrolase / leukotriene-C4 hydrolase: 106086071, 106086076, 106086220, 106086221.
* Cys-Gly => Glycine + L-Cysteine. Cys-Gly + H2O <=> L-Cysteine + Glycine (R00899, EC 3.4.11.1, 3.4.11.2). Catalysed by aminopeptidase N: superdeath (106084444), 106086704, 106086705, 106086712, 106091994, 106091996, 106092144, 106092145, 106092899, 106095290; cytosol aminopeptidase: 106088772.
* Glutathione + L-Amino acid => (5-L-Glutamyl)-L-amino acid + Cys-Gly. Glutathione + L-Amino acid <=> Cys-Gly + (5-L-Glutamyl)-L-amino acid (R01262, EC 2.3.2.2). Catalysed by gamma-glutamyltranspeptidase / glutathione hydrolase / leukotriene-C4 hydrolase: 106086071, 106086076, 106086220, 106086221.
* RX + Glutathione => R-S-Glutathione. RX + Glutathione <=> Halide + R-S-Glutathione (R03522, EC 2.5.1.18). Catalysed by glutathione S-transferase: GstE13 (106080677), GstT4 (106080775), 106081428, 106081631, 106081632, 106081635, 106083097, 106083098, 106083100, GstD11 (106083101), 106083103, 106083104, 106083105, 106083134, 106083135, 106083136, 106083137, 106083138, 106083139, 106083142, 106083143, 106083144, 106083848, 106083849, 106083852, 106083863, GstO1 (106084465), GstE11 (106085264), 106085607, 106085656, 106087960, 106087961, 106087962, 106089180, 106089181, 106089182, 106094513, 106094514, 106094517, 106094848; prostaglandin-H2 D-isomerase / glutathione transferase: GstS1 (106084338).
* R-S-Glutathione => R-S-Cysteinylglycine + L-Glutamate. R-S-Glutathione + H2O <=> R-S-Cysteinylglycine + L-Glutamate (R03916, EC 2.3.2.2). Catalysed by gamma-glutamyltranspeptidase / glutathione hydrolase / leukotriene-C4 hydrolase: 106086071, 106086076, 106086220, 106086221.
* R-S-Cysteinylglycine => S-Substituted L-cysteine + Glycine. R-S-Cysteinylglycine + H2O <=> S-Substituted L-cysteine + Glycine (R04951, EC 3.4.11.1, 3.4.11.2). Catalysed by aminopeptidase N: superdeath, 106086704, 106086705, 106086712, 106091994, 106091996, 106092144, 106092145, 106092899, 106095290; cytosol aminopeptidase: 106088772.
* Glutathione <=> Cys-Gly + 5-Oxoproline (R11861, EC 4.3.2.7). Catalysed by glutathione-specific gamma-glutamylcyclotransferase: 106084782.
* Glutathione => Glutathione disulfide. 2 Glutathione + ROOH <=> Glutathione disulfide + H2O + ROH (R12578, EC 1.11.1.27). Catalysed by peroxiredoxin 6: Prx6a (106086559).
* Spermidine => Spermine. S-Adenosylmethioninamine + Spermidine <=> 5'-Methylthioadenosine + Spermine (R02869, EC 2.5.1.22). Catalysed by spermine synthase: Sms (106093541).
* Tryparedoxin => Tryparedoxin disulfide. 2'-Deoxyribonucleoside diphosphate + Tryparedoxin disulfide + H2O <=> Ribonucleoside diphosphate + Tryparedoxin (R08363, EC 1.17.4.1). Catalysed by ribonucleoside-diphosphate reductase subunit M1: RnrL (106091606); ribonucleoside-diphosphate reductase subunit M2: RnrS (106085380).
* Trypanothione => Trypanothione disulfide. 2'-Deoxyribonucleoside diphosphate + Trypanothione disulfide + H2O <=> Ribonucleoside diphosphate + Trypanothione (R08364, EC 1.17.4.1). Catalysed by ribonucleoside-diphosphate reductase subunit M1: RnrL; ribonucleoside-diphosphate reductase subunit M2: RnrS.
* NADP+ => NADPH. Isocitrate + NADP+ <=> 2-Oxoglutarate + CO2 + NADPH + H+ (R00267, EC 1.1.1.42). Catalysed by isocitrate dehydrogenase: Idh (106090461).
* NADP+ => NADPH. 6-Phospho-D-gluconate + NADP+ <=> D-Ribulose 5-phosphate + CO2 + NADPH + H+ (R01528, EC 1.1.1.44). Catalysed by 6-phosphogluconate dehydrogenase: Pgd (106093134).
* NADP+ => NADPH. beta-D-Glucose 6-phosphate + NADP+ <=> D-Glucono-1,5-lactone 6-phosphate + NADPH + H+ (R02736, EC 1.1.1.363, 1.1.1.49). Catalysed by glucose-6-phosphate 1-dehydrogenase: Zw (106082911).
* L-Ornithine => Putrescine. L-Ornithine <=> Putrescine + CO2 (R00670, EC 4.1.1.17). Catalysed by ornithine decarboxylase: 106087079, 106087080.
* Putrescine => Spermidine. S-Adenosylmethioninamine + Putrescine <=> 5'-Methylthioadenosine + Spermidine (R01920, EC 2.5.1.16). Catalysed by spermidine synthase: SpdS (106093402).
* Cadaverine => Aminopropylcadaverine. S-Adenosylmethioninamine + Cadaverine <=> 5'-Methylthioadenosine + Aminopropylcadaverine (R08359, EC 2.5.1.16). Catalysed by spermidine synthase: SpdS.

[Modules complete in this genome]
* Glutathione biosynthesis, glutamate => glutathione (M00118)
